Transport, extracellular in Sphingobium japonicum UT26S
Subsystem of EMBL GEMs Sphingobium japonicum UT26S, a genome-scale metabolic model of Sphingobium japonicum UT26S. It holds 31 reactions and 12 genes.
The model file names no subsystems; reactions are grouped by the subsystem or pathway that their identifiers have in BiGG, VMH, KEGG or MetaCyc, so a group may be only a fragment of its pathway.

reaction | equation | compartment | EC | gene rule | PMID
ACALDt: Acetaldehyde reversible transport | Acetaldehyde [extracellular space] <-> Acetaldehyde [cytosol] | several | - | none (spontaneous) | -
ALAt4: Alanine-Sodium symporter | L-Alanine [extracellular space] + Sodium [extracellular space] -> L-Alanine [cytosol] + Sodium [cytosol] | several | - | SJA_RS13055 | -
ARGt2r: L arganine reversible transport via proton symport | L-Arginine [extracellular space] + H+ [extracellular space] -> L-Arginine [cytosol] + H+ [cytosol] | several | - | SJA_RS00375 or SJA_RS13060 | -
ARGt5r: ARGtiDF | L-Arginine [extracellular space] <-> L-Arginine [cytosol] | several | - | SJA_RS00375 | -
ASPt2_2: Aspartate transport via proton symport (2 H) | L-Aspartate [extracellular space] + 2 H+ [extracellular space] -> L-Aspartate [cytosol] + 2 H+ [cytosol] | several | - | SJA_RS13965 | -
BUTt2r: Butyrate transport via proton symport, reversible | Butyrate (n-C4:0) [extracellular space] + H+ [extracellular space] <-> Butyrate (n-C4:0) [cytosol] + H+ [cytosol] | several | - | - | -
BZt: Benzoate transport (diffusion) | Benzoate [extracellular space] <-> Benzoate [cytosol] | several | - | none (spontaneous) | -
CO2t: CO2 transporter via diffusion | CO2 [extracellular space] <-> CO2 [cytosol] | several | - | none (spontaneous) | -
DADNt2: Deoxyadenosine transport in via proton symport | Deoxyadenosine [extracellular space] + H+ [extracellular space] -> Deoxyadenosine [cytosol] + H+ [cytosol] | several | - | SJA_RS16610 | -
DCYTt2: Deoxycytidine transport in via proton symport | Deoxycytidine [extracellular space] + H+ [extracellular space] -> Deoxycytidine [cytosol] + H+ [cytosol] | several | - | SJA_RS16610 | -
DURIt2: Deoxyuridine transport in via proton symport | Deoxyuridine [extracellular space] + H+ [extracellular space] -> Deoxyuridine [cytosol] + H+ [cytosol] | several | - | SJA_RS16610 | -
FUMt2_2: Fumarate transport via proton symport (2 H) | Fumarate [extracellular space] + 2 H+ [extracellular space] -> Fumarate [cytosol] + 2 H+ [cytosol] | several | - | SJA_RS13965 | -
GLCt2: D-glucose transport in via proton symport | D-Glucose [extracellular space] + H+ [extracellular space] -> D-Glucose [cytosol] + H+ [cytosol] | several | - | SJA_RS04515 | -
H2Ot: H2O transport via diffusion | H2O [extracellular space] <-> H2O [cytosol] | several | - | SJA_RS07700 (can also be spontaneous) | -
H2St | Hydrogen sulfide [extracellular space] <-> Hydrogen sulfide [cytosol] | several | - | none (spontaneous) | -
IDONt2r: L-idonate transport via proton symport, reversible | H+ [extracellular space] + L-Idonate [extracellular space] <-> H+ [cytosol] + L-Idonate [cytosol] | several | 3.6.3 | - | -
LCTSt: Lactose transport via proton symport | H+ [extracellular space] + Lactose [extracellular space] <-> H+ [cytosol] + Lactose [cytosol] | several | - | - | -
LYSt5r: LYStiDF | L-Lysine [extracellular space] <-> L-Lysine [cytosol] | several | - | SJA_RS00375 | -
MALt2_2: Malate transport via proton symport (2 H) | 2 H+ [extracellular space] + L-Malate [extracellular space] -> 2 H+ [cytosol] + L-Malate [cytosol] | several | - | SJA_RS13965 | -
NAt3_1: Sodium proton antiporter  HNA is 11 | Sodium [cytosol] + H+ [extracellular space] -> H+ [cytosol] + Sodium [extracellular space] | several | - | WP_013054040.1 | -
NH4t: Ammonia reversible transport | Ammonium [extracellular space] <-> Ammonium [cytosol] | several | - | SJA_RS09905 (can also be spontaneous) | -
O2t: O2 transport  diffusion | O2 [extracellular space] <-> O2 [cytosol] | several | - | none (spontaneous) | -
ORNt: Ornithine transport via diffusion | Ornithine [extracellular space] <-> Ornithine [cytosol] | several | - | SJA_RS00375 | -
PIt2r: Phosphate reversible transport via symport | H+ [extracellular space] + Phosphate [extracellular space] <-> H+ [cytosol] + Phosphate [cytosol] | several | - | SJA_RS14780 | -
PROt2r: L proline reversible transport via proton symport | H+ [extracellular space] + L-Proline [extracellular space] <-> H+ [cytosol] + L-Proline [cytosol] | several | - | SJA_RS08070 | -
PYDXNtr: Pyridoxine transport via diffusion | Pyridoxine [extracellular space] <-> Pyridoxine [cytosol] | several | - | - | -
SO4t4_2: SO4t4 2 | 2 Sodium [extracellular space] + Sulfate [extracellular space] -> 2 Sodium [cytosol] + Sulfate [cytosol] | several | - | SJA_RS00840 | -
SPMDt3: Spermidine transport out via proton antiport | Spermidine [cytosol] + H+ [extracellular space] -> H+ [cytosol] + Spermidine [extracellular space] | several | - | - | -
SUCCt2_2: Succinate transport via proton symport (2 H) | 2 H+ [extracellular space] + Succinate [extracellular space] -> 2 H+ [cytosol] + Succinate [cytosol] | several | - | SJA_RS13965 | -
URIt2: Uridine transport in via proton symport | H+ [extracellular space] + Uridine [extracellular space] -> H+ [cytosol] + Uridine [cytosol] | several | - | SJA_RS16610 | -
XTSNt2: Xanthosine transport in via proton symport | H+ [extracellular space] + Xanthosine [extracellular space] <-> H+ [cytosol] + Xanthosine [cytosol] | several | - | - | -